NAD(+) biosynthesis in Thermococcus barophilus MP

Class: Cofactor biosynthesis. Proteins placed by automatic annotation (unreviewed entries).

Sub-pathway: NAD(+) from deamido-NAD(+) (ammonia route)
Step 1 of 1: NAD(+) synthase (EC 6.3.1.5). Genes: nadE (TERMP_01681, F0LJL4)
  deamido-NAD(+) + NH4(+) + ATP = AMP + diphosphate + NAD(+) + H(+) [RHEA:21188]

Sub-pathway: NAD(+) from nicotinamide D-ribonucleotide
Step 1 of 1: nicotinamide-nucleotide adenylyltransferase (EC 2.7.7.1). Genes: TERMP_01231 (F0LGZ9)
  beta-nicotinamide D-ribonucleotide + ATP + H(+) = diphosphate + NAD(+) [RHEA:21360]

Sub-pathway: nicotinate D-ribonucleotide from nicotinate
Step 1 of 1: nicotinate phosphoribosyltransferase (EC 6.3.4.21). Genes: TERMP_01329 (F0LHH7)
  5-phospho-alpha-D-ribose 1-diphosphate + nicotinate + ATP + H2O = nicotinate beta-D-ribonucleotide + ADP + phosphate + diphosphate [RHEA:36163]
